Protoporphyrin-IX biosynthesis in Metallibacterium scheffleri

Class: Porphyrin-containing compound metabolism. Proteins placed by automatic annotation (unreviewed entries).

Sub-pathway: 5-aminolevulinate from L-glutamyl-tRNA(Glu)
Step 1 of 2: glutamyl-tRNA reductase (EC 1.2.1.70). Genes: hemA (B1806_15055, A0A4S3KG97)
  (S)-4-amino-5-oxopentanoate + tRNA(Glu) + NADP(+) = L-glutamyl-tRNA(Glu) + NADPH + H(+) [RHEA:12344]
Step 2 of 2: glutamate-1-semialdehyde 2,1-aminomutase (EC 5.4.3.8). Genes: hemL (B1806_16175, A0A4S3KCS0)
  (S)-4-amino-5-oxopentanoate = 5-aminolevulinate [RHEA:14265]

Sub-pathway: coproporphyrinogen-III from 5-aminolevulinate
Step 1 of 4: porphobilinogen synthase (EC 4.2.1.24). Genes: B1806_07715 (A0A4S3KP14)
  2 5-aminolevulinate = porphobilinogen + 2 H2O + H(+) [RHEA:24064]
Step 2 of 4: hydroxymethylbilane synthase (EC 2.5.1.61). Genes: hemC (B1806_03215, A0A4S3KR87)
  4 porphobilinogen + H2O = hydroxymethylbilane + 4 NH4(+) [RHEA:13185]
Step 3 of 4: uroporphyrinogen-III synthase (EC 4.2.1.75). Genes: B1806_13155 (A0A4S3KI24)
  hydroxymethylbilane = uroporphyrinogen III + H2O [RHEA:18965]
Step 4 of 4: uroporphyrinogen decarboxylase (EC 4.1.1.37). Genes: hemE (B1806_10000, A0A4S3KM47)
  uroporphyrinogen III + 4 H(+) = coproporphyrinogen III + 4 CO2 [RHEA:19865]

Sub-pathway: protoporphyrinogen-IX from coproporphyrinogen-III (AdoMet route)
Step 1 of 1: coproporphyrinogen dehydrogenase (EC 1.3.98.3). Genes: B1806_16410 (A0A4S3KC01)
  coproporphyrinogen III + 2 S-adenosyl-L-methionine = protoporphyrinogen IX + 2 5'-deoxyadenosine + 2 L-methionine + 2 CO2 [RHEA:15425]

Sub-pathway: protoporphyrinogen-IX from coproporphyrinogen-III (O2 route)
Step 1 of 1: coproporphyrinogen oxidase (EC 1.3.3.3). Genes: hemF (B1806_13275, A0A4S3KIA3)
  coproporphyrinogen III + O2 + 2 H(+) = protoporphyrinogen IX + 2 CO2 + 2 H2O [RHEA:18257]

Sub-pathway: protoporphyrin-IX from protoporphyrinogen-IX
Step 1 of 1. Genes: B1806_07555 (A0A4V3UTI0)
  protoporphyrinogen IX + 3 A = protoporphyrin IX + 3 AH2 [RHEA:62000]
